MapMan bin: RNA processing > RNA modification > tRNA methylation > tRNA guanosine-methyltransferase (TRM3)
Species: Triticum aestivum
Database: MapMan bin assignment (PLAZA 5.0)
Identifier: 16.5.7.8
Parent bin: RNA processing > RNA modification > tRNA methylation

Genes assigned to this bin (2):
- LOC123093975 (uncharacterized LOC123093975)
- LOC123106138 (uncharacterized LOC123106138)
